Organism: Geospiza fortis. Proteins placed by automatic annotation (unreviewed entries).

Sub-pathway: IMP from AMP
Step 1 of 1: AMP deaminase (EC 3.5.4.6). Genes: AMPD3 (A0A6I9HNC9), AMPD2 (A0A6I9HQ17), AMPD1 (A0A8N5I358)
  AMP + H2O + H(+) = IMP + NH4(+) [RHEA:14777]

Sub-pathway: IMP from hypoxanthine
Step 1 of 1: hypoxanthine phosphoribosyltransferase (EC 2.4.2.8). Genes: PRTFDC1 (A0A6I9HMB4)
  IMP + diphosphate = hypoxanthine + 5-phospho-alpha-D-ribose 1-diphosphate [RHEA:17973]
Step 1 of 1: hypoxanthine phosphoribosyltransferase (EC 2.4.2.8). Genes: HPRT1 (A0A6I9Z878)
  GMP + diphosphate = guanine + 5-phospho-alpha-D-ribose 1-diphosphate [RHEA:25424]
  IMP + diphosphate = hypoxanthine + 5-phospho-alpha-D-ribose 1-diphosphate [RHEA:17973]

Pathway: IMP biosynthesis via salvage pathway (purine metabolism) in Geospiza fortis.
